EMBL GEMs Streptomyces uncialis DCA2648: Amino Acid Metabolism
Organism: Streptomyces uncialis DCA2648
3 reactions and 6 genes.
The model file names no subsystems; reactions are grouped by the subsystem or pathway that their identifiers have in BiGG, VMH, KEGG or MetaCyc, so a group may be only a fragment of its pathway.

1. L-alanine dehydrogenase (ALAD_L), EC 1.4.1.1
   L-Alanine + H2O + NAD+ => H+ + NADH + Ammonium + Pyruvate  (cytosol)
   Genes: WP_073788561.1 or ald [WP_073792356_1]

2. Pyridoxal-5-phosphate synthase (PLPS)
   Glyceraldehyde 3-phosphate + L-Glutamine + Alpha-D-Ribose 5-phosphate => L-Glutamate + H+ + 3 H2O + Phosphate + Pyridoxal 5'-phosphate  (cytosol)
   Genes: WP_073792078.1 and WP_073792080.1

3. Ornithine transacetylase (ORNTAC), EC 2.3.1.35
   N2-Acetyl-L-ornithine + L-Glutamate <=> N-Acetyl-L-glutamate + Ornithine  (cytosol)
   Genes: WP_073784077.1 or argJ [WP_073792180_1]